Thermotoga neapolitana DSM 4359
===============================

Carbohydrate-active enzymes of this genome, by CAZy family (locus or protein name [GenBank protein]).
Taxonomy ID: 309803
Lineage: cellular organisms; Bacteria; Thermotogati; Thermotogota; Thermotogae; Thermotogales; Thermotogaceae; Thermotoga; Thermotoga neapolitana
Glycoside Hydrolases (GH) in 52 proteins; GlycosylTransferases (GT) in 24 proteins; Carbohydrate Esterases (CE) in 3 proteins; Carbohydrate-Binding Modules (CBM) in 15 proteins

GH1 (1): ACMTAS_1827 [XQT36118.1]
GH2 (3): ACMTAS_1112 [XQT35407.1]; ACMTAS_1777 [XQT36068.1]; ACMTAS_1235 [XQT35529.1]
GH3 (3): ACMTAS_0077 [XQT34382.1]; ACMTAS_0848 [XQT35146.1]; ACMTAS_0024 [XQT34329.1]
GH4 (4): ACMTAS_0788 [XQT35088.1]; ACMTAS_1848 [XQT36139.1]; ACMTAS_1324 [XQT35618.1]; ACMTAS_1116 [XQT35411.1]
GH5+CBM27 (1): ACMTAS_1271 [XQT35565.1]
GH10 (1): ACMTAS_0070 [XQT34375.1]
GH12 (2): ACMTAS_1507 (CelA) [XQT35801.1]; ACMTAS_1506 (CelB) [XQT35800.1]
GH13 (6): ACMTAS_0392 [XQT34696.1]; ACMTAS_1828 [XQT36119.1]; ACMTAS_1843 [XQT36134.1]; ACMTAS_1869 [XQT36160.1]; ACMTAS_1847 [XQT36138.1]; ACMTAS_0808 [XQT35105.1]
GH23 (2): ACMTAS_0717 [XQT35019.1]; ACMTAS_0962 [XQT35260.1]
GH26 (1): ACMTAS_0076 [XQT34381.1]
GH29 (1): ACMTAS_0304 [XQT34608.1]
GH31 (3): ACMTAS_1067 [XQT35363.1]; ACMTAS_0331 [XQT34635.1]; ACMTAS_0306 [XQT34610.1]
GH32 (1): ACMTAS_1536 [XQT35830.1]
GH36 (1): ACMTAS_1234 (fragment) [XQT35528.1]
GH38 (2): ACMTAS_1823 [XQT36114.1]; ACMTAS_1275 [XQT35569.1]
GH42 (2): ACMTAS_1237 [XQT35531.1]; ACMTAS_0309 [XQT34613.1]
GH51 (1): ACMTAS_0284 [XQT34588.1]
GH53+CBM61 (1): ACMTAS_1246 [XQT35540.1]
GH57 (1): ACMTAS_1558 [XQT35851.1]
GH67 (1): ACMTAS_0055 [XQT34360.1]
GH73 (1): ACMTAS_0658 [XQT34959.1]
GH94 (1): ACMTAS_1826 [XQT36117.1]
GH106 (1): ACMTAS_1122 [XQT35417.1]
GH127 (1): ACMTAS_0283 [XQT34587.1]
GH130 (3): ACMTAS_1822 [XQT36113.1]; ACMTAS_0820 [XQT35118.1]; ACMTAS_1270 [XQT35564.1]
GH140 (1): ACMTAS_1113 (fragment) [XQT35408.1]
GH154 (1): ACMTAS_1111 [XQT35406.1]
GH191 (1): ACMTAS_1531 [XQT35825.1]
GT2 (4): ACMTAS_0792 [XQT35092.1]; ACMTAS_0652 [XQT34953.1]; ACMTAS_0794 [XQT35094.1]; ACMTAS_0656 [XQT34957.1]
GT4 (9): ACMTAS_1527 [XQT35820.1]; ACMTAS_0407 [XQT34711.1]; ACMTAS_0654 (fragment) [XQT34955.1]; ACMTAS_1274 [XQT35568.1]; ACMTAS_0779 [XQT35080.1]; ACMTAS_0645 [XQT34946.1]; ACMTAS_0793 [XQT35093.1]; ACMTAS_1533 [XQT35826.1]; ACMTAS_0798 [XQT35098.1]
GT5 (1): ACMTAS_0936 [XQT35234.1]
GT26 (1): ACMTAS_0857 [XQT35155.1]
GT28 (1): ACMTAS_0235 (MurG) [XQT34539.1]
GT35 (1): ACMTAS_1211 (MalP) [XQT35505.1]
GT51 (1): ACMTAS_0927 [XQT35225.1]
GT81 (1): ACMTAS_1273 [XQT35567.1]
GT119 (2): ACMTAS_0236 [XQT34540.1]; ACMTAS_0879 (MrdB) [XQT35177.1]
GT121 (1): ACMTAS_0845 [XQT35143.1]
GT122 (1): ACMTAS_0653 [XQT34954.1]
GTnc (1): ACMTAS_0628 [XQT34929.1]
CE4 (1): ACMTAS_0114 [XQT34419.1]
CE7 (1): ACMTAS_0079 [XQT34383.1]
CE9 (1): ACMTAS_0854 (NagA) (fragment) [XQT35151.1]
CBM4+GH16+CBM4 (1): ACMTAS_0023 [XQT34328.1]
CBM22+CBM22+GH10+CBM9+CBM9 (2): ACMTAS_1313 [XQT35607.1]; ACMTAS_0062 [XQT34367.1]
CBM41+CBM48+GH13 (1): ACMTAS_1837 (PulA) [XQT36128.1]
CBM48+CBM48+CBM48 (1): ACMTAS_1838 [XQT36129.1]
CBM50 (2): ACMTAS_0584 [XQT34886.1]; ACMTAS_1739 [XQT36030.1]
CBM50+CBM50 (1): ACMTAS_0424 [XQT34728.1]
CBM66 (1): ACMTAS_0816 [XQT35114.1]
CBMnc (1): ACMTAS_1530 [XQT35824.1]